2-deoxy-D-ribose 1-phosphate degradation in Actinoplanes regularis

Class: Carbohydrate degradation. Proteins placed by automatic annotation (unreviewed entries).

Sub-pathway: D-glyceraldehyde 3-phosphate and acetaldehyde from 2-deoxy-alpha-D-ribose 1-phosphate
Step 2 of 2: deoxyribose-phosphate aldolase (EC 4.1.2.4). Genes: deoC (SAMN06264365_10358, A0A238X453)
  2-deoxy-D-ribose 5-phosphate = D-glyceraldehyde 3-phosphate + acetaldehyde [RHEA:12821]
